Organism: Rodentibacter heidelbergensis. Proteins placed by automatic annotation (unreviewed entries).

Sub-pathway: protein N(6)-(lipoyl)lysine from octanoyl-[acyl-carrier-protein]
Step 1 of 2: lipoyl(octanoyl) transferase (EC 2.3.1.181). Genes: lipB (BKK48_00350, A0A1V3IBZ7)
  octanoyl-[ACP] + L-lysyl-[protein] = N(6)-octanoyl-L-lysyl-[protein] + holo-[ACP] + H(+) [RHEA:17665]
Step 2 of 2: lipoyl synthase (EC 2.8.1.8). Genes: lipA (BKK48_00345, A0A1V3ICD6)
  [[Fe-S] cluster scaffold protein carrying a second [4Fe-4S](2+) cluster] + N(6)-octanoyl-L-lysyl-[protein] + 2 oxidized [2Fe-2S]-[ferredoxin] + 2 S-adenosyl-L-methionine + 4 H(+) = [[Fe-S] cluster scaffold protein] + N(6)-[(R)-dihydrolipoyl]-L-lysyl-[protein] + 4 Fe(3+) + 2 hydrogen sulfide + 2 5'-deoxyadenosine + 2 L-methionine + 2 reduced [2Fe-2S]-[ferredoxin] [RHEA:16585]

Pathway: protein lipoylation via endogenous pathway (protein modification) in Rodentibacter heidelbergensis.
